Lipopolysaccharide biosynthesis in Pedobacter psychrodurus

Class: Bacterial outer membrane biogenesis. Proteins placed by automatic annotation (unreviewed entries).

Member: 3-deoxy-8-phosphooctulonate synthase (EC 2.5.1.55). Genes: EZ456_17035 (A0A4V2MQN1)
  D-arabinose 5-phosphate + phosphoenolpyruvate + H2O = 3-deoxy-alpha-D-manno-2-octulosonate-8-phosphate + phosphate [RHEA:14053]
